Regulation of PD-L1(CD274) Post-translational modification

Organism: Rattus norvegicus
Source: Reactome R-RNO-9909615

Inferred computationally, by protein orthology, from the curated human pathway; names of forms and residue numbers follow that pathway's proteins.

Evidence (PubMed): 30728908, 34315872, 35385574, 34829931, 27572267, 30442814, 35132224, 33413496, 37554324, 29160310, 30118680

Parent pathway: Regulation of PD-L1(CD274) expression
Sub-pathways:
- PD-L1(CD274) glycosylation and translocation to plasma membrane
- GSK3B-mediated proteasomal degradation of PD-L1(CD274)
- SPOP-mediated proteasomal degradation of PD-L1(CD274)
- AMPK-induced ERAD and lysosome mediated degradation of PD-L1(CD274)

Participating genes (sub-pathways included) (87): 10090, 7335, 9758, A0A8I5ZNE7, A0A8I6AM23, A0A8I6ASW5, Adrm1, B2RYD9, B3gnt3, Btrc, Ccnd1, Cd274, Cdk4, Cops5, Csnk2a1, Csnk2a2, Csnk2b, Cul1, Cul3, Dad1, Ddost, Derl2, Derl3, Erlec1, Erlin1, Erlin2, Gsk3b, Magt1, Mib2, Nek2l1, Os9, Ost4, Ostc, Pdcd1, Pdcd1lg2, Prkaa1, Prkaa2, Prkab1, Prkab2, Prkag1, Prkag2, Prkag3, Psma1, Psma2, Psma3, Psma4, Psma5, Psma6, Psma7, Psmb1, Psmb2, Psmb3, Psmb4, Psmb5, Psmb6, Psmb6l1, Psmb7, Psmc1, Psmc2, Psmc3, Psmc4, Psmc5, Psmd1, Psmd11, Psmd12, Psmd13, Psmd2, Psmd6, Psmd7, Psmd8, Q4V8E2, Rbx1, Rnf185, Rnf5, Rpn1, Rpn2, Rps27a, Sel1l, Skp1, Stt3b, Tmem258b, Tusc3, Uba52, Ubb, Ubc, Vcp, Ywhag